Amino Acid Metabolism in Mycobacterium fragae DSM 45731
Subsystem of EMBL GEMs Mycobacterium fragae DSM 45731, a genome-scale metabolic model of Mycobacterium fragae DSM 45731. It holds 5 reactions and 7 genes.
The model file names no subsystems; reactions are grouped by the subsystem or pathway that their identifiers have in BiGG, VMH, KEGG or MetaCyc, so a group may be only a fragment of its pathway.

- L-Alanine + H2O + NAD+ → H+ + NADH + Ammonium + Pyruvate in the cytosol. L-alanine dehydrogenase (EC 1.4.1.1), encoded by WP_085196311.1.
- ATP + CoA + Indole 3 acetate → AMP + Diphosphate + S-2-(indol-3-yl)acetyl-CoA in the cytosol. Phenylacetate-CoA ligase (indoleacetate), encoded by WP_085193846.1.
- Glyceraldehyde 3-phosphate + L-Glutamine + Alpha-D-Ribose 5-phosphate → L-Glutamate + H+ + 3 H2O + Phosphate + Pyridoxal 5'-phosphate in the cytosol. Pyridoxal-5-phosphate synthase, encoded by WP_085194372.1 and WP_085194376.1.
- N2-Acetyl-L-ornithine + L-Glutamate ⇌ N-Acetyl-L-glutamate + Ornithine in the cytosol. Ornithine transacetylase (EC 2.3.1.35), encoded by WP_085197202.1 or WP_085198567.1.
- L-Glutamate 5-semialdehyde + H2O + NAD+ → L-Glutamate + 2 H+ + NADH in the cytosol. PUTA3 (EC 1.2.1.88), encoded by WP_085199275.1.